Retinol metabolism in Vanderwaltozyma polyspora (strain ATCC 22028 / DSM 70294)
Subsystem of Path2Models BMID000000141755, a genome-scale metabolic model of Vanderwaltozyma polyspora (strain ATCC 22028 / DSM 70294). It holds 2 reactions and 3 genes.
The model assigns no subsystems; reactions are grouped by the KEGG pathway of their KEGG reaction, so a group may be only a fragment of its pathway. Arrows are two-way because the pipeline did not curate directions.

reaction | equation | compartment | EC | gene rule | PMID
MNXR4592_i: retinol:NAD+ oxidoreductase | H(+) + NADH(2-) + retinal ⇌ all-trans-retinol + NAD(+) | intracellular | 1.1.1.1, 1.1.1.105 | ADH5 [Kpol_1036p19] or ADH3 [Kpol_431p8] or SFA1 [Kpol_530p31] | -
MNXR4593_i: retinol: NADP+ oxidoreductase | H(+) + retinal + NADPH ⇌ all-trans-retinol + NADP(+) | intracellular | 1.1.1.-, 1.1.1.105, 1.1.1.300 | ADH5 [Kpol_1036p19] or ADH3 [Kpol_431p8] or SFA1 [Kpol_530p31] | -

Genes: ADH5, ADH3, SFA1